Reactions with no subsystem in Schistosoma mansoni (part 3 of 3)
Subsystem of Path2Models BMID000000140991, a genome-scale metabolic model of Schistosoma mansoni. It holds 284 reactions and 432 genes.

200. MNXR22701_i, EC 2.4.1.261
   H(+) + a (mannosyl)9-(N-acetylglucosaminyl)2-diphosphodolichol + a dolichyl phosphate <=> a (mannosyl)8-(N-acetylglucosaminyl)2-diphosphodolichol + a dolichyl β-D-mannosyl phosphate  (intracellular)

201. MNXR22700_i, EC 2.4.1.260
   H(+) + a (mannosyl)8-(N-acetylglucosaminyl)2-diphosphodolichol + a dolichyl phosphate <=> a (mannosyl)7-(N-acetylglucosaminyl)2-diphosphodolichol + a dolichyl β-D-mannosyl phosphate  (intracellular)

202. MNXR22699_i, EC 2.4.1.259
   H(+) + a (mannosyl)7-(N-acetylglucosaminyl)2-diphosphodolichol + a dolichyl phosphate <=> a (mannosyl)6-(N-acetylglucosaminyl)2-diphosphodolichol + a dolichyl β-D-mannosyl phosphate  (intracellular)

203. MNXR22698_i, EC 2.4.1.258
   H(+) + a (mannosyl)6-(N-acetylglucosaminyl)2-diphosphodolichol + a dolichyl phosphate <=> a (mannosyl)5-(N-acetylglucosaminyl)2-diphosphodolichol + a dolichyl β-D-mannosyl phosphate  (intracellular)
   Genes: MetaCyc_SMP_150200_MONOMER

204. MNXR63279_i, EC 2.4.1.131
   2 H(+) + a (mannosyl)3-(N-acetylglucosaminyl)2-diphosphodolichol + 2 GDP-alpha-D-mannose <=> 2 H(+) + a (mannosyl)5-(N-acetylglucosaminyl)2-diphosphodolichol + 2 GDP(2-)  (intracellular)
   Genes: MetaCyc_SMP_052330_MONOMER

205. RXN-5465
   a (mannosyl)4-(N-acetylglucosaminyl)2-diphosphodolichol: C120H198N2O37P2 + GDP-alpha-D-mannose <=> a (mannosyl)5-(N-acetylglucosaminyl)2-diphosphodolichol + H(+) + GDP(2-)  (intracellular)
   Genes: MetaCyc_SMP_052330_MONOMER

206. MNXR56643_i, EC 2.4.1.214
   H(+) + GDP-beta-L-fucose(2-) + N(4)-{N-acetyl-beta-D-glucosaminyl-(1->2)-alpha-D-mannosyl-(1->3)-[N-acetyl-beta-D-glucosaminyl-(1->2)-alpha-D-mannosyl-(1->6)]-beta-D-mannosyl-(1->4)-N-acetyl-beta-D-glucosaminyl-(1->4)-N-acetyl-beta-D-glucosaminyl}-L-asparagine <=> H(+) + GDP(2-) + N(4)-\{N-acetyl-beta-D-glucosaminyl-(1->2)-alpha-D-mannosyl-(1->3)-[N-acetyl-beta-D-glucosaminyl-(1->2)-alpha-D-mannosyl-(1->6)]-beta-D-mannosyl-(1->4)-N-acetyl-beta-D-glucosaminyl-(1->4)-[alpha-L-fucosyl-(1->3)]-N-acetyl-beta-D-glucosaminyl\}-L-asparagine zwitterion  (intracellular)
   Genes: MetaCyc_SMP_129750_MONOMER or MetaCyc_SMP_137730_MONOMER or MetaCyc_SMP_137740_MONOMER or MetaCyc_SMP_028910_MONOMER or MetaCyc_SMP_142860_MONOMER or MetaCyc_SMP_148850_MONOMER or MetaCyc_SMP_054300_MONOMER or MetaCyc_SMP_154410_MONOMER or MetaCyc_SMP_099090_MONOMER or MetaCyc_SMP_109500_MONOMER or MetaCyc_SMP_185720_MONOMER or MetaCyc_SMP_189280_MONOMER or MetaCyc_SMP_193870_MONOMER

207. MNXR63277_i, EC 2.4.1.132
   H(+) + a mannosyl-(N-acetylglucosaminyl)2-diphosphodolichol + GDP-alpha-D-mannose <=> H(+) + a (mannosyl)2-(N-acetylglucosaminyl)2-diphosphodolichol + GDP(2-)  (intracellular)
   Genes: MetaCyc_SMP_177080_MONOMER

208. MNXR63278_i, EC 2.4.1.257
   H(+) + a (mannosyl)2-(N-acetylglucosaminyl)2-diphosphodolichol + GDP-alpha-D-mannose <=> H(+) + a (mannosyl)3-(N-acetylglucosaminyl)2-diphosphodolichol + GDP(2-)  (intracellular)
   Genes: MetaCyc_SMP_177080_MONOMER

209. MNXR61591_i, EC 2.4.1.83
   H(+) + a dolichyl phosphate + GDP-alpha-D-mannose <=> GDP(2-) + a dolichyl β-D-mannosyl phosphate  (intracellular)
   Genes: MetaCyc_SMP_042790_MONOMER

210. RXN0-1021
   GTP + H2O <=> GDP(2-) + phosphate  (intracellular)
   Genes: MetaCyc_SMP_155780_MONOMER or MetaCyc_SMP_079800_MONOMER or MetaCyc_SMP_191360_MONOMER

211. MNXR61530_i, EC 2.4.1.142
   H(+) + a mannosyl-(N-acetylglucosaminyl)2-diphosphodolichol + GDP(2-) <=> H(+) + an (N-acetylglucosaminyl)2-diphosphodolichol + GDP-alpha-D-mannose  (intracellular)
   Genes: MetaCyc_SMP_005010_MONOMER

212. MNXR63988_i, EC 1.17.4.-
   H2O + dGDP + an oxidized NrdH glutaredoxin-like protein <=> GDP(2-) + a reduced NrdH glutaredoxin-like protein  (intracellular)

213. MNXR63987_i, EC 1.17.4.-
   H2O + dADP + an oxidized NrdH glutaredoxin-like protein <=> ADP + a reduced NrdH glutaredoxin-like protein  (intracellular)

214. MNXR62119_i, EC 1.17.4.-
   CDP + an oxidized NrdH glutaredoxin-like protein <=> H2O + dCDP + a reduced NrdH glutaredoxin-like protein  (intracellular)

215. MNXR63986_i, EC 1.17.4.-
   UDP + a reduced NrdH glutaredoxin-like protein <=> H2O + dUDP + an oxidized NrdH glutaredoxin-like protein  (intracellular)

216. MNXR61521_i, EC 2.4.1.117
   UDP + a dolichyl β-D-glucosyl phosphate <=> a dolichyl phosphate + UDP-D-glucose(2-)  (intracellular)

217. MNXR20324_i, EC 3.6.1.43
   H2O + dolichyl diphosphate <=> H(+) + a dolichyl phosphate + phosphate  (intracellular)
   Genes: MetaCyc_SMP_048270_1_MONOMER or MetaCyc_SMP_048270_2_MONOMER

218. MNXR61900_i, EC 2.4.1.80
   H(+) + UDP + D-glucosyl-N-acylsphingosine <=> N-acylsphingosine + UDP-D-glucose(2-)  (intracellular)
   Genes: MetaCyc_SMP_157080_MONOMER or MetaCyc_SMP_160210_MONOMER

219. Oligoglycosylglucosylceramide glycohydrolase (MNXR8502_i), EC 3.2.1.123
   H2O + oligoglycosylglucosylceramide <=> starch + N-acylsphingosine  (intracellular)
   Genes: MetaCyc_SMP_120050_MONOMER or MetaCyc_SMP_193630_MONOMER or MetaCyc_SMP_194230_MONOMER

220. MNXR63373_i, EC 2.4.1.18
   alpha-D-glucose <=> starch  (intracellular)
   Genes: MetaCyc_SMP_094880_MONOMER

221. MNXR22478_i, EC 3.2.1.1
   starch + H2O <=> a large-branched glucan  (intracellular)
   Genes: MetaCyc_SMP_037540_1_MONOMER or MetaCyc_SMP_037540_2_MONOMER or MetaCyc_SMP_142810_MONOMER or MetaCyc_SMP_052510_MONOMER or MetaCyc_SMP_156550_MONOMER

222. MNXR63367_i, EC 2.4.1.11
   a glucosylated glycogenin + UDP <=> a glucosylated glycogenin + UDP-D-glucose(2-)  (intracellular)
   Genes: MetaCyc_SMP_018260_MONOMER

223. MNXR22897_i, EC 2.4.1.18
   glycogen <=> a glucosylated glycogenin  (intracellular)
   Genes: MetaCyc_SMP_094880_MONOMER

224. MNXR63366_i, EC 2.4.1.186
   H(+) + (1,4-α-D-glucosyl)n-glucosyl glucogenin + UDP <=> UDP-D-glucose(2-) + a glucosyl-glycogenin  (intracellular)

225. MNXR61971_i, EC 2.4.1.186
   H(+) + UDP + a glucosyl-glycogenin <=> UDP-D-glucose(2-) + a glycogenin  (intracellular)
   Genes: MetaCyc_SMP_177880_MONOMER

226. MNXR5195_i, EC 5.1.3.7
   UDP-N-acetyl-alpha-D-glucosamine(2-) <=> UDP-N-acetyl-D-galactosamine  (intracellular)
   Genes: MetaCyc_SMP_070780_MONOMER

227. MNXR61552_i, EC 2.4.1.198
   H(+) + a 6-(N-acetyl-D-glucosaminyl)-1-phosphatidyl-1D-myo-inositol + UDP <=> UDP-N-acetyl-alpha-D-glucosamine(2-) + a 1-phosphatidyl-1D-myo-inositol  (intracellular)
   Genes: MetaCyc_SMP_163640_MONOMER

228. MNXR61559_i, EC 2.4.1.223
   H(+) + UDP + α-N-acetyl-D-glucosaminyl-(1->4)-β-D-glucuronosyl-(1->3)-β-D-galactosyl-(1->3)-β-D-galactosyl-(1->4)-β-D-xylosyl-[core protein] <=> UDP-N-acetyl-alpha-D-glucosamine(2-) + β-D-glucuronosyl-(1->3)-β-D-galactosyl-(1->3)-β-D-galactosyl-(1->4)-β-D-xylosyl-[core protein]  (intracellular)
   Genes: MetaCyc_SMP_073220_MONOMER

229. Nucleoside-2',3'-cyclic-phosphate 3'-nucleotidohydrolase (MNXR56468_i), EC 3.1.4.16
   H2O + a nucleoside 2',3'-cyclic phosphate <=> H(+) + nucleoside 3'-phosphate  (intracellular)
   Genes: MetaCyc_SMP_136060_MONOMER or MetaCyc_SMP_194100_MONOMER

230. fatty acylamide amidohydrolase (MNXR8991_i), EC 3.5.1.99
   H2O + anandamide <=> arachidonate + ethanolamine  (intracellular)
   Genes: MetaCyc_SMP_124410_MONOMER or MetaCyc_SMP_167750_MONOMER

231. MNXR61690_i, EC 3.2.1.141
   alpha,alpha-trehalose + linear maltodextrin <=> a maltooligosyl-trehalose  (intracellular)
   Genes: MetaCyc_SMP_037540_1_MONOMER or MetaCyc_SMP_037540_2_MONOMER or MetaCyc_SMP_142810_MONOMER or MetaCyc_SMP_052510_MONOMER or MetaCyc_SMP_156550_MONOMER

232. Nomega,Nomega'-dimethyl-L-arginine dimethylamidohydrolase (MNXR7023_i), EC 3.5.3.18
   H2O + N(omega),N(omega)-dimethyl-L-arginine <=> L-citrulline zwitterion + dimethylaminium  (intracellular)
   Genes: MetaCyc_SMP_052560_MONOMER or MetaCyc_SMP_195000_MONOMER

233. MNXR62085_i, EC 2.4.2.29
   H(+) + queuine + a guanine34 in tRNA <=> guanine + queuosine at position 34 of a tRNA  (intracellular)
   Genes: MetaCyc_SMP_150780_2_MONOMER or MetaCyc_SMP_150780_1_MONOMER or MetaCyc_SMP_102810_MONOMER or MetaCyc_SMP_192000_MONOMER

234. Tetradecanoyl-CoA:glycylpeptide N-tetradecanoyltransferase (MNXR2711_i), EC 2.3.1.97
   CoA + N-tetradecanoylglycylpeptide <=> myristoyl-CoA(4-) + glycylpeptide  (intracellular)
   Genes: MetaCyc_SMP_121420_MONOMER

235. MNXR22480_i, EC 3.2.1.1
   H2O + a long-linear glucan <=> a short glucan  (intracellular)
   Genes: MetaCyc_SMP_037540_1_MONOMER or MetaCyc_SMP_037540_2_MONOMER or MetaCyc_SMP_142810_MONOMER or MetaCyc_SMP_052510_MONOMER or MetaCyc_SMP_156550_MONOMER

236. MNXR20038_i, EC 5.3.4.1
   a protein with correct disulfide bonds <=> a protein with incorrect disulfide bonds  (intracellular)
   Genes: MetaCyc_SMP_052890_MONOMER or MetaCyc_SMP_056760_MONOMER or MetaCyc_SMP_065190_MONOMER or MetaCyc_SMP_065190_1_MONOMER or MetaCyc_SMP_179230_MONOMER or MetaCyc_SMP_179340_MONOMER or MetaCyc_SMP_079770_MONOMER

237. MNXR62118_i, EC 2.7.1.15
   H(+) + ADP + D-ribose 5-phosphate <=> aldehydo-D-ribose + ATP  (intracellular)
   Genes: MetaCyc_SMP_044850_2_MONOMER

238. PSEUDOURIDYLATE-SYNTHASE-RXN
   D-ribose 5-phosphate + uracil <=> H2O + pseudouridine 5'-phosphate(2-)  (intracellular)
   Genes: MetaCyc_SMP_047860_MONOMER or MetaCyc_SMP_101330_MONOMER or MetaCyc_SMP_106370_MONOMER or MetaCyc_SMP_194510_MONOMER

239. MNXR444_i, EC 4.2.1.3
   H2O + cis-aconitate(3-) <=> D-threo-isocitrate(3-)  (intracellular)
   Genes: MetaCyc_SMP_063090_MONOMER

240. MNXR37677_i, EC 2.4.2.1
   purine ribonucleoside + arsenate(2-) <=> ribose-1-arsenate + purine nucleobase  (intracellular)
   Genes: MetaCyc_SMP_090520_MONOMER or MetaCyc_SMP_179110_MONOMER

241. MNXR37237_i, EC 2.4.2.1
   purine ribonucleoside + phosphate <=> alpha-D-ribose 1-phosphate(2-) + purine nucleobase  (intracellular)
   Genes: MetaCyc_SMP_090520_MONOMER or MetaCyc_SMP_179110_MONOMER

242. MNXR20028_i, EC 4.2.99.18
   a 3'-terminal unsaturated sugar + a 5'-phosphopolynucleotide <=> a DNA containing abasic site  (intracellular)
   Genes: MetaCyc_SMP_006710_MONOMER

243. UMPKI-RXN
   ATP + UMP(2-) <=> H(+) + ADP + UDP  (intracellular)

244. RXN-6102
   (6S)-5,6,7,8-tetrahydrofolate + L-glutamate + ATP <=> 2 H(+) + tetrahydrofolate-L-glutamate: C24H27N8O9 + ADP + phosphate  (intracellular)
   Genes: MetaCyc_SMP_162030_MONOMER or MetaCyc_SMP_181860_MONOMER

245. MNXR20621_i, EC 1.11.1.7
   2 H2O + 2 a phenoxyl radical of a phenolic donor <=> a phenolic donor + hydrogen peroxide  (intracellular)
   Genes: MetaCyc_SMP_004470_1_MONOMER or MetaCyc_SMP_004470_3_MONOMER or MetaCyc_SMP_004470_2_MONOMER or MetaCyc_SMP_059480_MONOMER or MetaCyc_SMP_158110_1_MONOMER or MetaCyc_SMP_158110_2_MONOMER

246. MNXR49336_i, EC 5.2.1.8
   peptidylproline (ω = 180) <=> peptidylproline (ω = 0)  (intracellular)
   Genes: MetaCyc_SMP_144040_1_MONOMER or MetaCyc_SMP_040130_MONOMER or MetaCyc_SMP_040790_MONOMER or MetaCyc_SMP_054330_MONOMER or MetaCyc_SMP_068120_MONOMER or MetaCyc_SMP_159680_2_MONOMER or MetaCyc_SMP_069160_MONOMER or MetaCyc_SMP_160790_MONOMER or MetaCyc_SMP_162890_MONOMER or MetaCyc_SMP_173280_MONOMER or MetaCyc_SMP_094810_MONOMER or MetaCyc_SMP_080150_MONOMER or MetaCyc_SMP_021160_MONOMER

247. MNXR62026_i, EC 2.1.2.9
   (6S)-5,6,7,8-tetrahydrofolate + N-formylmethionyl-tRNA(fMet) <=> 10-formyltetrahydrofolate(2-) + L-methionyl-tRNA(fMet)  (intracellular)
   Genes: MetaCyc_SMP_167310_MONOMER

248. MNXR61929_i, EC 4.1.99.3
   cyclobutadipyrimidine <=> DNA-Adjacent-Pyrimidines  (intracellular)
   Genes: MetaCyc_SMP_125890_MONOMER or MetaCyc_SMP_033700_MONOMER

249. MNXR63891_i, EC 4.1.2.5
   2-amino-3-hydroxybutanoic acid <=> glycine + acetaldehyde  (intracellular)
   Genes: MetaCyc_SMP_144570_MONOMER or MetaCyc_SMP_179710_MONOMER

250. MNXR2316_i, EC 6.3.3.2
   (6R)-5,10-methenyltetrahydrofolate + ADP + phosphate <=> (6S)-5-formyltetrahydrofolate(2-) + ATP  (intracellular)
   Genes: MetaCyc_SMP_087230_MONOMER

251. MNXR2272_i
   H2O + (6R)-5,10-methenyltetrahydrofolate <=> H(+) + (6S)-5-formyltetrahydrofolate(2-)  (intracellular)
   Genes: MetaCyc_SMP_144570_MONOMER or MetaCyc_SMP_179710_MONOMER

252. MNXR19579_i, EC 2.7.13.3
   H(+) + a protein N-phospho-L-histidine + ADP <=> ATP + a [protein]-L-histidine  (intracellular)
   Genes: MetaCyc_SMP_130760_MONOMER or MetaCyc_SMP_021190_MONOMER or MetaCyc_SMP_157170_MONOMER

253. MNXR24137_i, EC 3.2.2.27
   uracil + an AP(apurinic or apyrimidinic) site created by glycosylic bond cleavage <=> a DNA with uracil  (intracellular)
   Genes: MetaCyc_SMP_158920_MONOMER

254. 5'-ribonucleotide phosphohydrolase (MNXR36394_i), EC 3.1.3.31, 3.1.3.5
   H2O + a nucleoside monophosphate <=> ribonucleoside + phosphate  (intracellular)
   Genes: MetaCyc_SMP_008340_MONOMER

255. 2-Deoxy-D-glucose 6-phosphate phosphohydrolase (MNXR33149_i), EC 3.1.3.68
   H2O + 2-deoxy-D-glucose 6-phosphate <=> phosphate + 2-deoxy-D-glucose  (intracellular)
   Genes: MetaCyc_SMP_042390_MONOMER

256. MNXR19663_i, EC 3.1.26.3
   RNase III mRNA processing substrate <=> RNase III processing product mRNA + 2 a single-stranded RNA  (intracellular)
   Genes: MetaCyc_SMP_033600_MONOMER or MetaCyc_SMP_142510_1_MONOMER or MetaCyc_SMP_142510_2_MONOMER

257. MNXR20373_i, EC 2.7.1.6
   H(+) + alpha-D-galactose 1-phosphate(2-) + ADP <=> ATP + alpha-D-galactose  (intracellular)
   Genes: MetaCyc_SMP_078400_MONOMER

258. MNXR48354_i, EC 5.4.99.12
   a tRNA pseudouridine38-40 <=> a tRNA uridine38-40  (intracellular)
   Genes: MetaCyc_SMP_129630_MONOMER

259. MNXR61873_i, EC 3.1.1.29
   H2O + N-substituted aminoacyl-tRNA <=> an N-substituted amino acid + polynucleotide  (intracellular)
   Genes: MetaCyc_SMP_030330_MONOMER or MetaCyc_SMP_030330_1_MONOMER

260. MNXR63853_i
   polynucleotide <=> tRNA containing 5,6-dihydrouridine  (intracellular)
   Genes: MetaCyc_SMP_026700_MONOMER or MetaCyc_SMP_149450_MONOMER or MetaCyc_SMP_096200_MONOMER

261. MNXR19576_i, EC 2.7.11.9
   Goodpasture antigen-binding phosphoprotein + ADP <=> Goodpasture antigen-binding protein + ATP  (intracellular)
   Genes: MetaCyc_HIPK2_MONOMER

262. MNXR19575_i, EC 2.7.11.8
   Fas-activated serine/threonine phosphoprotein + ADP <=> Fas-activated serine/threonine protein + ATP  (intracellular)
   Genes: MetaCyc_HIPK2_MONOMER

263. MNXR19571_i, EC 2.7.11.30
   a phosphorylated receptor protein + ADP <=> a receptor protein + ATP  (intracellular)
   Genes: MetaCyc_HIPK2_MONOMER

264. MNXR19568_i, EC 2.7.11.20
   phosphorylated elongation-factor 2 + ADP <=> elongation-factor 2 + ATP  (intracellular)
   Genes: MetaCyc_SMP_072980_MONOMER

265. MNXR19562_i, EC 2.7.11.10
   an IκB protein + ATP <=> a phosphorylated IκB protein + ADP  (intracellular)
   Genes: MetaCyc_HIPK2_MONOMER

266. MNXR63595_i, EC 2.7.7.63
   AMP + a [lipoyl-carrier protein] N6-lipoyl-L-lysine <=> lipoyl-AMP(1-) + lipoylprotein  (intracellular)
   Genes: MetaCyc_SMP_086960_MONOMER

267. MNXR61522_i, EC 2.4.1.119
   H(+) + a glycoprotein with the oligosaccharide chain attached by N-glycosyl linkage to protein L-asparagine + dolichyl diphosphate <=> a [protein]-L-asparagine + dolichyl diphosphooligosaccharide  (intracellular)
   Genes: MetaCyc_SMP_035470_MONOMER

268. MNXR19569_i, EC 2.7.11.25
   phosphorylated mitogen-activated protein kinase kinase + ADP <=> mitogen-activated protein kinase kinase + ATP  (intracellular)
   Genes: MetaCyc_SMP_005190_2_MONOMER or MetaCyc_SMP_005190_1_MONOMER or MetaCyc_SMP_005200_MONOMER or MetaCyc_SMP_125370_MONOMER or MetaCyc_SMP_139790_MONOMER or MetaCyc_SMP_050380_MONOMER or MetaCyc_HIPK2_MONOMER

269. MNXR19533_i, EC 2.5.1.46
   H(+) + an [eIF5A-precursor]-deoxyhypusine + propane-1,3-diamine <=> spermidine(3+) + an [eIF5A-precursor]-lysine  (intracellular)
   Genes: MetaCyc_SMP_065120_MONOMER

270. MNXR61644_i, EC 3.1.2.22
   H2O + a palmitoylated protein <=> palmitate + protein polypeptide chain  (intracellular)
   Genes: MetaCyc_SMP_142970_MONOMER or MetaCyc_SMP_142980_MONOMER or MetaCyc_SMP_192210_MONOMER

271. ATP:protein phosphotransferase (MNXR59119_i), EC 2.7.1.13, 2.7.11.1, 2.7.11.10, 2.7.11.11, 2.7.11.12, 2.7.11.13, 2.7.11.17, 2.7.11.21, 2.7.11.22, 2.7.11.24, 2.7.11.25, 2.7.11.30, 2.7.11.8, 2.7.11.9, 2.7.12.1, 2.7.12.2
   ATP + protein polypeptide chain <=> a phosphoprotein + ADP  (intracellular)
   Genes: MetaCyc_SMP_011660_2_MONOMER or MetaCyc_SMP_011660_1_MONOMER or MetaCyc_SMP_011660_3_MONOMER or MetaCyc_SMP_123290_MONOMER or MetaCyc_SMP_151100_MONOMER or MetaCyc_SMP_080860_MONOMER or MetaCyc_SMP_168670_MONOMER or MetaCyc_SMP_186400_MONOMER or MetaCyc_HIPK2_MONOMER or MetaCyc_SMP_123020_MONOMER or MetaCyc_SMP_126460_MONOMER or MetaCyc_SMP_132260_MONOMER or MetaCyc_SMP_143400_MONOMER or MetaCyc_SMP_056390_MONOMER or MetaCyc_SMP_152930_MONOMER or MetaCyc_SMP_058790_MONOMER or MetaCyc_SMP_157370_MONOMER or MetaCyc_SMP_169980_MONOMER or MetaCyc_SMP_090890_MONOMER or MetaCyc_SMP_174820_MONOMER or MetaCyc_SMP_176580_MONOMER or MetaCyc_SMP_100480_MONOMER or MetaCyc_SMP_079760_MONOMER or MetaCyc_SMP_057360_MONOMER or MetaCyc_SMP_151040_MONOMER or MetaCyc_SMP_026510_MONOMER or MetaCyc_SMP_031940_MONOMER or MetaCyc_SMP_151670_MONOMER or MetaCyc_SMP_073510_MONOMER or MetaCyc_SMP_086690_MONOMER or MetaCyc_SMP_019280_MONOMER or MetaCyc_SMP_147320_MONOMER or MetaCyc_SMP_147450_MONOMER or MetaCyc_SMP_152330_MONOMER or MetaCyc_SMP_059090_MONOMER or MetaCyc_SMP_164380_MONOMER or MetaCyc_SMP_080770_MONOMER or MetaCyc_SMP_085690_MONOMER or MetaCyc_SMP_085700_MONOMER or MetaCyc_SMP_194610_MONOMER

272. Phosphoprotein phosphohydrolase (MNXR59120_i), EC 3.1.3.16
   H2O + a phosphoprotein <=> protein polypeptide chain + phosphate  (intracellular)
   Genes: MetaCyc_SMP_023150_MONOMER or MetaCyc_SMP_135160_MONOMER or MetaCyc_SMP_136040_MONOMER or MetaCyc_SMP_034500_MONOMER or MetaCyc_SMP_084930_MONOMER or MetaCyc_SMP_169960_MONOMER or MetaCyc_SMP_114280_MONOMER

273. MNXR20666_i, EC 3.1.3.48
   H2O + a protein-L-tyrosine phosphate <=> a [protein]-L-tyrosine + phosphate  (intracellular)
   Genes: MetaCyc_SMP_135160_MONOMER or MetaCyc_SMP_136040_MONOMER or MetaCyc_SMP_034500_MONOMER or MetaCyc_SMP_156870_MONOMER or MetaCyc_SMP_167520_MONOMER or MetaCyc_SMP_084930_MONOMER or MetaCyc_SMP_169380_MONOMER or MetaCyc_SMP_169960_MONOMER or MetaCyc_SMP_172890_MONOMER or MetaCyc_SMP_114280_MONOMER

274. BIOMASS_REACTION
   glycine + L-tyrosine zwitterion + L-aspartate(1-) + L-lysinium(1+) + L-threonine zwitterion + L-isoleucine zwitterion + L-leucine zwitterion + L-valine zwitterion + L-argininium(1+) + L-asparagine zwitterion + glutamate(1-) + L-glutamine zwitterion + L-proline + L-histidine zwitterion + L-alanine zwitterion + L-serine + L-cysteine zwitterion + L-methionine zwitterion + L-phenylalanine + L-tryptophan zwitterion + AMP + GMP(3-) + CMP + UMP(2-) + dAMP + dGMP(2-) + dCMP(2-) + dTMP + glycogen + ATP => ADP + phosphate + biomass  (biomass)

275. MNXR37110_i, EC 6.3.2.17
   ATP + an N10-formyl-tetrahydrofolate + L-glutamate <=> ADP + an N10-formyl-tetrahydrofolate + phosphate  (intracellular)
   Genes: MetaCyc_SMP_162030_MONOMER or MetaCyc_SMP_181860_MONOMER

276. MNXR37935_i, EC 6.3.2.17
   a 5,10-methylene-tetrahydrofolate + ATP + L-glutamate <=> a 5,10-methylene-tetrahydrofolate + ADP + phosphate  (intracellular)
   Genes: MetaCyc_SMP_162030_MONOMER

277. MNXR37108_i, EC 6.3.2.17
   a tetrahydrofolate-glutamate + ATP + L-glutamate <=> a tetrahydrofolate-glutamate + ADP + phosphate  (intracellular)
   Genes: MetaCyc_SMP_162030_MONOMER or MetaCyc_SMP_181860_MONOMER

278. MNXR62020_i, EC 3.2.1.20
   H2O + alpha-D-glucose <=> alpha-D-glucose + alpha-D-glucose  (intracellular)
   Genes: MetaCyc_SMP_133210_MONOMER or MetaCyc_SMP_020340_MONOMER

279. MNXR61734_i, EC 3.2.1.1, 3.2.1.98
   H2O + alpha-D-glucose <=> alpha-maltohexaose + alpha-D-glucose  (intracellular)
   Genes: MetaCyc_SMP_037540_1_MONOMER or MetaCyc_SMP_037540_2_MONOMER or MetaCyc_SMP_142810_MONOMER or MetaCyc_SMP_052510_MONOMER or MetaCyc_SMP_156550_MONOMER

280. MNXR61869_i, EC 3.2.1.1
   H2O + alpha-D-glucose <=> alpha-maltopentaose + alpha-D-glucose  (intracellular)
   Genes: MetaCyc_SMP_037540_1_MONOMER or MetaCyc_SMP_037540_2_MONOMER or MetaCyc_SMP_142810_MONOMER or MetaCyc_SMP_052510_MONOMER or MetaCyc_SMP_156550_MONOMER

281. MNXR63885_i, EC 2.4.1.1
   phosphate + alpha-D-glucose <=> alpha-D-glucose 1-phosphate(2-) + alpha-D-glucose  (intracellular)
   Genes: MetaCyc_SMP_149040_MONOMER or MetaCyc_SMP_161680_MONOMER

282. MNXR61973_i, EC 2.4.1.1
   limit dextrin + alpha-D-glucose 1-phosphate(2-) <=> glycogen + phosphate  (intracellular)
   Genes: MetaCyc_SMP_039750_2_MONOMER or MetaCyc_SMP_143840_MONOMER or MetaCyc_SMP_143850_MONOMER

283. MNXR37839_i, EC 2.4.1.1
   alpha-D-glucose 1-phosphate(2-) <=> a debranched limit dextrin + phosphate  (intracellular)
   Genes: MetaCyc_SMP_039750_2_MONOMER or MetaCyc_SMP_143840_MONOMER or MetaCyc_SMP_143850_MONOMER

284. D-Glucose-1-phosphate phosphohydrolase (MNXR33042_i), EC 3.1.3.10
   H2O + alpha-D-glucose 1-phosphate(2-) <=> D-glucopyranose + phosphate  (intracellular)